A KEGG organism pathway
Organism: Pseudoxanthomonas japonensis (Prokaryotes > Bacteria > other Gammaproteobacteria > Pseudoxanthomonas)
Derived from the reference map by orthology, which does not show that the pathway is active here.

[Reaction sequence 1]
(1) Acetyl-CoA + Oxaloacetate <=> Citrate. Citrate + CoA <=> Acetyl-CoA + H2O + Oxaloacetate (R00351, EC 2.3.3.1). Catalysed by citrate synthase: LAG73_01800, LAG73_12430.
(2) Citrate <=> Isocitrate. Citrate <=> cis-Aconitate + H2O (R01325, EC 4.2.1.3). Catalysed by aconitate hydratase: acnA (LAG73_06855); aconitate hydratase 2 / 2-methylisocitrate dehydratase: acnB (LAG73_06900). Then: Isocitrate <=> cis-Aconitate + H2O (R01900, EC 4.2.1.3). Catalysed by aconitate hydratase: acnA; aconitate hydratase 2 / 2-methylisocitrate dehydratase: acnB. Alternatively: Citrate <=> Isocitrate (R01324, EC 4.2.1.3). Catalysed by aconitate hydratase: acnA; aconitate hydratase 2 / 2-methylisocitrate dehydratase: acnB.
(3) Isocitrate => 2-Oxoglutarate. Isocitrate + NADP+ <=> Oxalosuccinate + NADPH + H+ (R01899, EC 1.1.1.42). Catalysed by isocitrate dehydrogenase: icd (LAG73_17285). Then: Oxalosuccinate <=> 2-Oxoglutarate + CO2 (R00268, EC 1.1.1.42). Catalysed by isocitrate dehydrogenase: icd. Alternatively: Isocitrate + NADP+ <=> 2-Oxoglutarate + CO2 + NADPH + H+ (R00267, EC 1.1.1.42). Catalysed by isocitrate dehydrogenase: icd. Alternatively: Isocitrate + NAD+ <=> 2-Oxoglutarate + CO2 + NADH + H+ (R00709, EC 1.1.1.41). Catalysed by isocitrate dehydrogenase (NAD+): LAG73_10625.
(4) 2-Oxoglutarate + Enzyme N6-(lipoyl)lysine => [Dihydrolipoyllysine-residue succinyltransferase] S-succinyldihydrolipoyllysine. 2-Oxoglutarate + Thiamin diphosphate <=> 3-Carboxy-1-hydroxypropyl-ThPP + CO2 (R00621, EC 1.2.4.2). Catalysed by 2-oxoglutarate dehydrogenase E1 component: LAG73_06195. Then: 3-Carboxy-1-hydroxypropyl-ThPP + Enzyme N6-(lipoyl)lysine <=> [Dihydrolipoyllysine-residue succinyltransferase] S-succinyldihydrolipoyllysine + Thiamin diphosphate (R03316, EC 1.2.4.2). Catalysed by 2-oxoglutarate dehydrogenase E1 component: LAG73_06195. Alternatively: 2-Oxoglutarate + Enzyme N6-(lipoyl)lysine <=> [Dihydrolipoyllysine-residue succinyltransferase] S-succinyldihydrolipoyllysine + CO2 (R01700, EC 1.2.4.2). Catalysed by 2-oxoglutarate dehydrogenase E1 component: LAG73_06195.
(5) [Dihydrolipoyllysine-residue succinyltransferase] S-succinyldihydrolipoyllysine <=> Succinyl-CoA + Enzyme N6-(dihydrolipoyl)lysine. Succinyl-CoA + Enzyme N6-(dihydrolipoyl)lysine <=> CoA + [Dihydrolipoyllysine-residue succinyltransferase] S-succinyldihydrolipoyllysine (R02570, EC 2.3.1.61). Catalysed by 2-oxoglutarate dehydrogenase E2 component (dihydrolipoamide succinyltransferase): sucB (LAG73_06190).
(6) Enzyme N6-(dihydrolipoyl)lysine <=> Enzyme N6-(lipoyl)lysine. Enzyme N6-(dihydrolipoyl)lysine + NAD+ <=> Enzyme N6-(lipoyl)lysine + NADH + H+ (R07618, EC 1.8.1.4). Catalysed by dihydrolipoyl dehydrogenase: lpdA (LAG73_06185), lpdA (LAG73_19630).
(7) Succinyl-CoA <=> Succinate. ATP + Succinate + CoA <=> ADP + Orthophosphate + Succinyl-CoA (R00405, EC 6.2.1.5). Catalysed by succinyl-CoA synthetase alpha subunit: sucD (LAG73_13600); succinyl-CoA synthetase beta subunit: sucC (LAG73_13605). Alternatively: Succinyl-CoA + Acetate <=> Acetyl-CoA + Succinate (R10343, EC 2.8.3.18). Catalysed by succinyl-CoA:acetate CoA-transferase: LAG73_00825.
(8) Succinate <=> Fumarate. Quinone + Succinate <=> Hydroquinone + Fumarate (R02164, EC 1.3.5.1). Catalysed by succinate dehydrogenase flavoprotein subunit: sdhA (LAG73_05600); succinate dehydrogenase iron-sulfur subunit: LAG73_05605; succinate dehydrogenase cytochrome b subunit: sdhC (LAG73_05590); succinate dehydrogenase membrane anchor subunit: sdhD (LAG73_05595).
(9) Fumarate <=> (S)-Malate. (S)-Malate <=> Fumarate + H2O (R01082, EC 4.2.1.2). Catalysed by fumarate hydratase, class I: LAG73_05470; fumarate hydratase, class II: LAG73_06225.
(10) (S)-Malate <=> Oxaloacetate. (S)-Malate + NAD+ <=> Oxaloacetate + NADH + H+ (R00342, EC 1.1.1.37). Catalysed by malate dehydrogenase: LAG73_12445.

[Reaction sequence 2]
(1) Pyruvate + Thiamin diphosphate => 2-(alpha-Hydroxyethyl)thiamine diphosphate. Pyruvate + Thiamin diphosphate <=> 2-(alpha-Hydroxyethyl)thiamine diphosphate + CO2 (R00014, EC 1.2.4.1). Catalysed by pyruvate dehydrogenase E1 component: aceE (LAG73_19255).
(2) 2-(alpha-Hydroxyethyl)thiamine diphosphate + Enzyme N6-(lipoyl)lysine <=> [Dihydrolipoyllysine-residue acetyltransferase] S-acetyldihydrolipoyllysine + Thiamin diphosphate (R03270, EC 1.2.4.1). Catalysed by pyruvate dehydrogenase E1 component: aceE.
(3) [Dihydrolipoyllysine-residue acetyltransferase] S-acetyldihydrolipoyllysine <=> Acetyl-CoA + Enzyme N6-(dihydrolipoyl)lysine. Acetyl-CoA + Enzyme N6-(dihydrolipoyl)lysine <=> CoA + [Dihydrolipoyllysine-residue acetyltransferase] S-acetyldihydrolipoyllysine (R02569, EC 2.3.1.12). Catalysed by pyruvate dehydrogenase E2 component (dihydrolipoyllysine-residue acetyltransferase): LAG73_19625.
- Alternative to steps 1-3: Pyruvate => Acetyl-CoA. Pyruvate + CoA + NAD+ <=> Acetyl-CoA + CO2 + NADH + H+ (R00209, EC 1.2.1.104). Catalysed by pyruvate dehydrogenase E1 component: aceE; dihydrolipoyl dehydrogenase: lpdA; pyruvate dehydrogenase E2 component (dihydrolipoyllysine-residue acetyltransferase): LAG73_19625.
(4) Enzyme N6-(dihydrolipoyl)lysine <=> Enzyme N6-(lipoyl)lysine. Reaction R07618 (lpdA), as in step 6 of reaction sequence 1.

[Further reactions]
- Oxaloacetate => Phosphoenolpyruvate. GTP + Oxaloacetate <=> GDP + Phosphoenolpyruvate + CO2 (R00431, EC 4.1.1.32). Catalysed by phosphoenolpyruvate carboxykinase (GTP): LAG73_02455.
- Oxaloacetate => Phosphoenolpyruvate. ITP + Oxaloacetate <=> IDP + Phosphoenolpyruvate + CO2 (R00726, EC 4.1.1.32). Catalysed by phosphoenolpyruvate carboxykinase (GTP): LAG73_02455.

[Compounds on the reference map, across all species]
Pyruvate; Acetyl-CoA; 2-Oxoglutarate; Oxaloacetate; Succinate; Thiamin diphosphate; Phosphoenolpyruvate; Succinyl-CoA; Fumarate; (S)-Malate; Citrate; Isocitrate; cis-Aconitate; 2-(alpha-Hydroxyethyl)thiamine diphosphate; Oxalosuccinate; 3-Carboxy-1-hydroxypropyl-ThPP; Enzyme N6-(lipoyl)lysine; Enzyme N6-(dihydrolipoyl)lysine; [Dihydrolipoyllysine-residue succinyltransferase] S-succinyldihydrolipoyllysine; [Dihydrolipoyllysine-residue acetyltransferase] S-acetyldihydrolipoyllysine

Name of this pathway: Citrate cycle (TCA cycle) - Pseudoxanthomonas japonensis
KEGG pathway pjp00020
Class: Metabolism > Carbohydrate metabolism

The citrate cycle (TCA cycle, Krebs cycle) is an important aerobic pathway for the final steps of the oxidation of carbohydrates and fatty acids. The cycle starts with acetyl-CoA, the activated form of acetate, derived from glycolysis and pyruvate oxidation for carbohydrates and from beta oxidation of fatty acids. The two-carbon acetyl group in acetyl-CoA is transferred to the four-carbon compound of oxaloacetate to form the six-carbon compound of citrate. In a series of reactions two carbons in citrate are oxidized to CO2 and the reaction pathway supplies NADH for use in the oxidative phosphorylation and other metabolic processes. The pathway also supplies important precursor metabolites including 2-oxoglutarate. At the end of the cycle the remaining four-carbon part is transformed back to oxaloacetate. According to the genome sequence data, many organisms seem to lack genes for the full cycle, but contain genes for specific segments.

[Modules complete in this genome]
- Citrate cycle, first carbon oxidation, oxaloacetate => 2-oxoglutarate (M00010)
- Citrate cycle, second carbon oxidation, 2-oxoglutarate => oxaloacetate (M00011)
- Gluconeogenesis, oxaloacetate => fructose-6P (M00003)
- Citrate cycle (TCA cycle, Krebs cycle) (M00009)
- Pyruvate oxidation, pyruvate => acetyl-CoA (M00307)
- Methylcitrate cycle (M00982)

[Related pathways]
- Glycolysis / Gluconeogenesis; Ascorbate and aldarate metabolism; Fatty acid biosynthesis; Fatty acid degradation; Oxidative phosphorylation; Arginine biosynthesis; Alanine, aspartate and glutamate metabolism; Valine, leucine and isoleucine degradation; Tyrosine metabolism; D-Amino acid metabolism; Glyoxylate and dicarboxylate metabolism
